Organism: Miscanthus sinensis
Source: MapMan bin assignment (PLAZA 5.0)

Genes assigned to this bin (5):
Misin02G362100 Misin10G072400 Misin16G134500 Misin09G092200 Misin01G371600

MapMan bin: Solute transport > channels > MIP family > small basic intrinsic protein (SIP)
Identifier: 24.3.1.4
Parent bin: Solute transport > channels > MIP family
